Pentose and glucuronate interconversions - Nitrosospira sp. NRS527
KEGG pathway niz00040
Organism: Nitrosospira sp. NRS527 (Prokaryotes > Bacteria > Betaproteobacteria > Nitrosospira)
Derived from the reference map by orthology, which does not show that the pathway is active here.
Class: Metabolism > Carbohydrate metabolism

## Reactions
- D-Glucose 1-phosphate => UDP-glucose. UTP + D-Glucose 1-phosphate <=> Diphosphate + UDP-glucose (R00289, EC 2.7.7.9). Catalysed by UTP--glucose-1-phosphate uridylyltransferase: NNRS527_00654, NNRS527_00687.
- D-Ribulose 5-phosphate <=> D-Xylulose 5-phosphate (R01529, EC 5.1.3.1). Catalysed by ribulose-phosphate 3-epimerase: NNRS527_02530.
